Organism: Lentibacillus amyloliquefaciens LAM0015, genome GCF_001307805.1 (Bacilli); 23 of 26 orthologous groups of one pathway present.

- AlaS, Alanyl-tRNA synthetase (COG0013; EC 6.1.1.7): AOX59_RS05835 (WP_068443146.1, 880 aa)
  tRNA(Ala) + L-alanine + ATP = L-alanyl-tRNA(Ala) + AMP + diphosphate
- AsnS, Aspartyl/asparaginyl-tRNA synthetase (COG0017; EC 6.1.1.22): AOX59_RS04545 (WP_068442464.1, 430 aa)
  tRNA(Asn) + L-asparagine + ATP = L-asparaginyl-tRNA(Asn) + AMP + diphosphate + H(+)
- ArgS, Arginyl-tRNA synthetase (COG0018; EC 6.1.1.19): AOX59_RS15555 (WP_068446810.1, 557 aa)
  tRNA(Arg) + L-arginine + ATP = L-arginyl-tRNA(Arg) + AMP + diphosphate
- AspS, Aspartyl-tRNA synthetase (COG0173; EC 6.1.1.12): AOX59_RS05890 (WP_068443173.1, 591 aa)
  tRNA(Asp) + L-aspartate + ATP = L-aspartyl-tRNA(Asp) + AMP + diphosphate
- CysS, Cysteinyl-tRNA synthetase (COG0215; EC 6.1.1.16): AOX59_RS12960 (WP_068446156.1, 470 aa)
  tRNA(Cys) + L-cysteine + ATP = L-cysteinyl-tRNA(Cys) + AMP + diphosphate
- GatA, Asp-tRNAAsn/Glu-tRNAGln amidotransferase A subunit or related amidase (COG0154; EC 6.3.5.7): AOX59_RS10805 (WP_068445454.1, 488 aa), AOX59_RS11030 (WP_068445535.1, 503 aa)
  L-glutamyl-tRNA(Gln) + L-glutamine + ATP + H2O = L-glutaminyl-tRNA(Gln) + L-glutamate + ADP + phosphate + H(+)
- GatB, Asp-tRNAAsn/Glu-tRNAGln amidotransferase B subunit (COG0064): AOX59_RS10800 (WP_068445452.1, 476 aa)
- GatC, Asp-tRNAAsn/Glu-tRNAGln amidotransferase C subunit (COG0721): AOX59_RS10810 (WP_068445456.1, 96 aa)
- GlyS, Glycyl-tRNA synthetase beta subunit (COG0751; EC 6.1.1.14): AOX59_RS05545 (WP_068442987.1, 692 aa)
  tRNA(Gly) + glycine + ATP = glycyl-tRNA(Gly) + AMP + diphosphate
- GlyQ, Glycyl-tRNA synthetase alpha subunit (COG0752; EC 6.1.1.14): AOX59_RS05550 (WP_068442989.1, 293 aa)
  tRNA(Gly) + glycine + ATP = glycyl-tRNA(Gly) + AMP + diphosphate
- HisS, Histidyl-tRNA synthetase (COG0124; EC 6.1.1.21): AOX59_RS05895 (WP_068443178.1, 429 aa)
  tRNA(His) + L-histidine + ATP = L-histidyl-tRNA(His) + AMP + diphosphate + H(+)
- IleS, Isoleucyl-tRNA synthetase (COG0060; EC 6.1.1.5): AOX59_RS01560 (WP_068440863.1, 918 aa)
  tRNA(Ile) + L-isoleucine + ATP = L-isoleucyl-tRNA(Ile) + AMP + diphosphate
- LeuS, Leucyl-tRNA synthetase (COG0495; EC 6.1.1.4): AOX59_RS07300 (WP_068443937.1, 804 aa)
  tRNA(Leu) + L-leucine + ATP = L-leucyl-tRNA(Leu) + AMP + diphosphate
- LysU, Lysyl-tRNA synthetase (class II) (COG1190; EC 6.1.1.6): AOX59_RS13085 (WP_068448339.1, 493 aa)
  tRNA(Lys) + L-lysine + ATP = L-lysyl-tRNA(Lys) + AMP + diphosphate
- MetG, Methionyl-tRNA synthetase (COG0143; EC 6.1.1.10): AOX59_RS13290 (WP_068446235.1, 652 aa)
  tRNA(Met) + L-methionine + ATP = L-methionyl-tRNA(Met) + AMP + diphosphate
- PheS, Phenylalanyl-tRNA synthetase alpha subunit (COG0016; EC 6.1.1.20): AOX59_RS06320 (WP_068443417.1, 349 aa)
  tRNA(Phe) + L-phenylalanine + ATP = L-phenylalanyl-tRNA(Phe) + AMP + diphosphate + H(+)
- PheT, Phenylalanyl-tRNA synthetase beta subunit (COG0072; EC 6.1.1.20): AOX59_RS06315 (WP_068443414.1, 808 aa)
  tRNA(Phe) + L-phenylalanine + ATP = L-phenylalanyl-tRNA(Phe) + AMP + diphosphate + H(+)
- ProS, Prolyl-tRNA synthetase (COG0442; EC 6.1.1.15): AOX59_RS11685 (WP_068445740.1, 479 aa)
  tRNA(Pro) + L-proline + ATP = L-prolyl-tRNA(Pro) + AMP + diphosphate
- SerS, Seryl-tRNA synthetase (COG0172; EC 6.1.1.11): AOX59_RS13680 (WP_068446375.1, 425 aa)
  (1) tRNA(Ser) + L-serine + ATP = L-seryl-tRNA(Ser) + AMP + diphosphate + H(+). (2) tRNA(Sec) + L-serine + ATP = L-seryl-tRNA(Sec) + AMP + diphosphate + H(+)
- TrpS, Tryptophanyl-tRNA synthetase (COG0180; EC 6.1.1.2): AOX59_RS08490 (WP_068444602.1, 331 aa)
  tRNA(Trp) + L-tryptophan + ATP = L-tryptophyl-tRNA(Trp) + AMP + diphosphate + H(+)
- TyrS, Tyrosyl-tRNA synthetase (COG0162; EC 6.1.1.1): AOX59_RS06995 (WP_068448187.1, 424 aa)
  tRNA(Tyr) + L-tyrosine + ATP = L-tyrosyl-tRNA(Tyr) + AMP + diphosphate + H(+)
- ThrS, Threonyl-tRNA synthetase (COG0441; EC 6.1.1.3): AOX59_RS06715 (WP_068443633.1, 648 aa)
  tRNA(Thr) + L-threonine + ATP = L-threonyl-tRNA(Thr) + AMP + diphosphate + H(+)
- ValS, Valyl-tRNA synthetase (COG0525; EC 6.1.1.9): AOX59_RS06100 (WP_068448167.1, 881 aa)
  tRNA(Val) + L-valine + ATP = L-valyl-tRNA(Val) + AMP + diphosphate
Not found in this genome: GRS1 (COG0423), LysS (COG1384), SepRS (COG2024)

Pathway or system: Aminoacyl-tRNA synthetases.
